A KEGG organism pathway
Organism: Schlesneria sp. DSM 10557 (Prokaryotes > Bacteria > Planctomycetota > Schlesneria)
The steps and any description are KEGG's general ones. This genome's genes are matched to them by orthology.
Only part of this genome's gene assignments is listed here.

Reaction sequence 1 (genes listed for only part of it)
1) L-Glutamate => L-Glutamyl-tRNA(Glu). tRNA(Glu) + L-Glutamate + ATP <=> L-Glutamyl-tRNA(Glu) + Diphosphate + AMP (R05578, EC 6.1.1.17). Catalysed by glutamyl-tRNA synthetase: gltX (QJS52_15375).
2) L-Glutamyl-tRNA(Glu) => (S)-4-Amino-5-oxopentanoate. L-Glutamyl-tRNA(Glu) + NADPH + H+ <=> (S)-4-Amino-5-oxopentanoate + tRNA(Glu) + NADP+ (R04109, EC 1.2.1.70). Catalysed by glutamyl-tRNA reductase: hemA (QJS52_18060).
3) (S)-4-Amino-5-oxopentanoate => 5-Aminolevulinate. Reaction R02272.
4) 5-Aminolevulinate => Porphobilinogen. 2 5-Aminolevulinate <=> Porphobilinogen + 2 H2O (R00036, EC 4.2.1.24). Catalysed by porphobilinogen synthase: hemB (QJS52_12000).
5) Porphobilinogen => Hydroxymethylbilane. 4 Porphobilinogen + H2O <=> Hydroxymethylbilane + 4 Ammonia (R00084, EC 2.5.1.61). Catalysed by hydroxymethylbilane synthase: hemC (QJS52_23585).
6) Hydroxymethylbilane => Uroporphyrinogen III. Hydroxymethylbilane <=> Uroporphyrinogen III + H2O (R03165, EC 4.2.1.75). Catalysed by uroporphyrinogen III methyltransferase / synthase: cobA (QJS52_07665).
7) Uroporphyrinogen III => Coproporphyrinogen III. Uroporphyrinogen III <=> Coproporphyrinogen III + 4 CO2 (R03197, EC 4.1.1.37). Catalysed by uroporphyrinogen decarboxylase: hemE (QJS52_18075).
8) Coproporphyrinogen III => Protoporphyrinogen IX. Reaction R03220 or R06895.
9) Protoporphyrinogen IX => Protoporphyrin. Protoporphyrinogen IX + 3 Oxygen <=> Protoporphyrin + 3 Hydrogen peroxide (R03222, EC 1.3.3.4). Catalysed by protoporphyrinogen/coproporphyrinogen III oxidase: hemG (QJS52_18080).
10) Protoporphyrin => Heme. Reaction R00310.

Reaction sequence 2 (genes listed for only part of it)
1) L-Glutamyl-tRNA(Glu) => (S)-4-Amino-5-oxopentanoate. Reaction R04109 (hemA), as in step 2 of reaction sequence 1.
2) (S)-4-Amino-5-oxopentanoate => 5-Aminolevulinate. Reaction R02272.
3) 5-Aminolevulinate => Porphobilinogen. Reaction R00036 (hemB), as in step 4 of reaction sequence 1.
4) Porphobilinogen => Hydroxymethylbilane. Reaction R00084 (hemC), as in step 5 of reaction sequence 1.
5) Hydroxymethylbilane => Uroporphyrinogen III. Reaction R03165 (cobA), as in step 6 of reaction sequence 1.
6) Uroporphyrinogen III => Coproporphyrinogen III. Reaction R03197 (hemE), as in step 7 of reaction sequence 1.
7) Coproporphyrinogen III => Coproporphyrin III. Coproporphyrinogen III + 3 Oxygen <=> Coproporphyrin III + 3 Hydrogen peroxide (R04178, EC 1.3.3.15). Catalysed by protoporphyrinogen/coproporphyrinogen III oxidase: hemG.
8) Coproporphyrin III => Fe-coproporphyrin III. Reaction R11329.
9) Fe-coproporphyrin III => Heme. Fe-coproporphyrin III + 2 Hydrogen peroxide <=> Heme + 2 CO2 + 4 H2O (R11522, EC 1.3.98.5). Catalysed by hydrogen peroxide-dependent heme synthase: hemQ (QJS52_13180).

Further reactions
Uroporphyrinogen III => Precorrin 2. 2 S-Adenosyl-L-methionine + Uroporphyrinogen III <=> 2 S-Adenosyl-L-homocysteine + Precorrin 2 (R03194, EC 2.1.1.107). Catalysed by uroporphyrinogen III methyltransferase / synthase: cobA.
Hydrogenobyrinate a,c diamide => Cob(II)yrinate a,c diamide. Hydrogenobyrinate a,c diamide + Cobalt ion + ATP + H2O <=> Cob(II)yrinate a,c diamide + Orthophosphate + ADP + H+ (R05227, EC 6.6.1.2). Catalysed by cobaltochelatase CobN: QJS52_17450.
Uroporphyrinogen I => Coproporphyrinogen I. Uroporphyrinogen I <=> Coproporphyrinogen I + 4 CO2 (R04972, EC 4.1.1.37). Catalysed by uroporphyrinogen decarboxylase: hemE.
Fe2+ => Fe3+. Oxygen + 4 Fe2+ + 4 H+ <=> 4 Fe3+ + 2 H2O (R00078, EC 1.16.3.1). Catalysed by bacterioferritin: bfr (QJS52_11295).
Heme => Heme O. Heme + H2O + trans,trans-Farnesyl diphosphate <=> Heme O + Diphosphate (R07411, EC 2.5.1.141). Catalysed by heme o synthase: cyoE (QJS52_21705).

Name of this pathway: Porphyrin metabolism - Schlesneria sp. DSM 10557
KEGG pathway schl00860
Class: Metabolism > Metabolism of cofactors and vitamins
